Lipopolysaccharide biosynthesis in Bizionia myxarmorum

Class: Bacterial outer membrane biogenesis. Proteins placed by automatic annotation (unreviewed entries).

Member: 3-deoxy-8-phosphooctulonate synthase (EC 2.5.1.55). Genes: kdsA (ES674_09080, A0A5D0R7E2)
  D-arabinose 5-phosphate + phosphoenolpyruvate + H2O = 3-deoxy-alpha-D-manno-2-octulosonate-8-phosphate + phosphate [RHEA:14053]
